Gnaz
Organism: Mus musculus (translated from human by orthology)
Identifier: O70443
Protein name: Guanine nucleotide-binding protein G(z) subunit alpha

Regulation collected from pathway and interaction resources:
Prkca activates Gnaz [HPRD, PhosphoNetworks, PhosphoSite, SIGNOR, iPTMnet, phosphoELM; PMID 10531372, 7559455, 8429024, 9166747, 10686433]
Pak1 activates Gnaz [HPRD, PhosphoNetworks, PhosphoSite, SIGNOR, iPTMnet, phosphoELM; PMID 10531372, 7559455, 8429024, 9166747]
Prkcd (Protein kinase C delta type) acts on Gnaz [HPRD, HPRD-phos, PhosphoPoint, PhosphoSite, SIGNOR, iPTMnet, phosphoELM; PMID 7559455, 8429024, 9166747, 10531372]
Adora1 (Adenosine receptor A1) activates Gnaz [HPRD, SIGNOR, SPIKE; PMID 9166747, 31160049, 16713569]
Drd2 (Dopamine receptor D2) activates Gnaz [CA1, Cui2007, HPRD, SIGNOR, Wang; PMID 10384262, 9166747, 31160049]
Drd5 (Dopamine receptor D5) activates Gnaz [HPRD, SIGNOR, SPIKE; PMID 9603210, 31160049, 16189514]
Oprk1 (Kappa-type opioid receptor) activates Gnaz [HINT, SIGNOR; PMID 37138078, 31160049]
A0A0R4J100 activates Gnaz [SIGNOR; PMID 31160049]
Adora2a (Adenosine receptor A2a) activates Gnaz [SIGNOR; PMID 31160049]
Adora2b (Adenosine receptor A2b) activates Gnaz [SIGNOR; PMID 31160049]
Adra2a (Alpha-2A adrenergic receptor) activates Gnaz [SIGNOR; PMID 31160049]
Adra2b (Alpha-2B adrenergic receptor) activates Gnaz [SIGNOR; PMID 31160049]
Adra2c (Alpha-2C adrenergic receptor) activates Gnaz [SIGNOR; PMID 31160049]
Chrm5 (Muscarinic acetylcholine receptor M5) activates Gnaz [SIGNOR; PMID 31160049]
Cnr1 (Cannabinoid receptor 1) activates Gnaz [SIGNOR; PMID 31160049]
Cnr2 (Cannabinoid receptor 2) activates Gnaz [SIGNOR; PMID 31160049]
Cysltr2 (Cysteinyl leukotriene receptor 2) activates Gnaz [SIGNOR; PMID 31160049]
Drd1 (Dopamine receptor D1) activates Gnaz [SIGNOR; PMID 31160049]
Drd3 (Dopamine receptor D3) activates Gnaz [SIGNOR; PMID 31160049]
Drd4 (Dopamine receptor D4) activates Gnaz [SIGNOR; PMID 31160049]
Ednra (Endothelin-1 receptor) activates Gnaz [SIGNOR; PMID 31160049]
Ednrb (Endothelin receptor type B) activates Gnaz [SIGNOR; PMID 31160049]
F2r (Proteinase-activated receptor 1) activates Gnaz [SIGNOR; PMID 31160049]
F2rl1 (Proteinase-activated receptor 2) activates Gnaz [SIGNOR; PMID 31160049]
F2rl3 (Proteinase-activated receptor 4) activates Gnaz [SIGNOR; PMID 31160049]
Ffar4 (Free fatty acid receptor 4) activates Gnaz [SIGNOR; PMID 31160049]
Galr3 (Galanin receptor type 3) activates Gnaz [SIGNOR; PMID 31160049]
Ghsr (Growth hormone secretagogue receptor type 1) activates Gnaz [SIGNOR; PMID 31160049]
Gpr119 (Glucose-dependent insulinotropic receptor) activates Gnaz [SIGNOR; PMID 31160049]
Gpr132 (Probable G protein-coupled receptor 132) activates Gnaz [SIGNOR; PMID 31160049]
Gpr183 (G protein-coupled receptor 183) activates Gnaz [SIGNOR; PMID 31160049]
Gpr35 (G protein-coupled receptor 35) activates Gnaz [SIGNOR; PMID 31160049]
Grpr (Gastrin-releasing peptide receptor) activates Gnaz [SIGNOR; PMID 31160049]
Hcrtr1 (Orexin/Hypocretin receptor type 1) activates Gnaz [SIGNOR; PMID 31160049]
Hcrtr2 (Orexin receptor type 2) activates Gnaz [SIGNOR; PMID 31160049]
Hrh1 (Histamine H1 receptor) activates Gnaz [SIGNOR; PMID 31160049]
Hrh2 (Histamine H2 receptor) activates Gnaz [SIGNOR; PMID 31160049]
Htr1a (5-hydroxytryptamine receptor 1A) activates Gnaz [CA1, Cui2007, Wang; PMID 9407078]
Htr1b (5-hydroxytryptamine receptor 1B) activates Gnaz [SIGNOR; PMID 31160049]
Htr1d (5-hydroxytryptamine receptor 1D) activates Gnaz [SIGNOR; PMID 31160049]
Htr2a (5-hydroxytryptamine receptor 2A) activates Gnaz [SIGNOR; PMID 31160049]
Htr2b (5-hydroxytryptamine receptor 2B) activates Gnaz [SIGNOR; PMID 31160049]
Htr2c (5-hydroxytryptamine receptor 2C) activates Gnaz [SIGNOR; PMID 31160049]
Htr4 (5-hydroxytryptamine receptor 4) activates Gnaz [SIGNOR; PMID 31160049]
Htr6 (5-hydroxytryptamine receptor 6) activates Gnaz [SIGNOR; PMID 31160049]
Htr7 (5-hydroxytryptamine receptor 7) activates Gnaz [SIGNOR; PMID 31160049]
Lpar2 (Lysophosphatidic acid receptor 2) activates Gnaz [SIGNOR; PMID 31160049]
Lpar3 (Lysophosphatidic acid receptor 3) activates Gnaz [SIGNOR; PMID 31160049]
Lpar4 (Lysophosphatidic acid receptor 4) activates Gnaz [SIGNOR; PMID 31160049]
Lpar5 activates Gnaz [SIGNOR; PMID 31160049]
Lpar6 (Lysophosphatidic acid receptor 6) activates Gnaz [SIGNOR; PMID 31160049]
Mc3r (Melanocortin receptor 3) activates Gnaz [SIGNOR; PMID 31160049]
Mc4r (Melanocortin receptor 4) activates Gnaz [SIGNOR; PMID 31160049]
Mc5r activates Gnaz [SIGNOR; PMID 31160049]
Mrgpra1 activates Gnaz [SIGNOR; PMID 31160049]
Mrgpra2a activates Gnaz [SIGNOR; PMID 31160049]
Mrgpra2b activates Gnaz [SIGNOR; PMID 31160049]
Mrgpra3 activates Gnaz [SIGNOR; PMID 31160049]
Mrgpra4 (Mas-related G protein-coupled receptor member A4) activates Gnaz [SIGNOR; PMID 31160049]
Mrgpra6 (Mas-related G protein-coupled receptor member A6) activates Gnaz [SIGNOR; PMID 31160049]
Mrgpra9 activates Gnaz [SIGNOR; PMID 31160049]
Mrgprx1 (Mas-related G protein-coupled receptor member X1) activates Gnaz [SIGNOR; PMID 31160049]
Mrgprx2 (Mas-related G protein-coupled receptor member X2) activates Gnaz [SIGNOR; PMID 31160049]
Mtnr1a (Melatonin receptor type 1A) activates Gnaz [SIGNOR; PMID 31160049]
Mtnr1b activates Gnaz [SIGNOR; PMID 31160049]
Nmbr (Neuromedin-B receptor) activates Gnaz [SIGNOR; PMID 31160049]
Nmur2 (Neuromedin-U receptor 2) activates Gnaz [SIGNOR; PMID 31160049]
Npffr1 activates Gnaz [SIGNOR; PMID 31160049]
Npffr2 (Neuropeptide FF receptor 2) activates Gnaz [SIGNOR; PMID 31160049]
Oprl1 (Nociceptin receptor) activates Gnaz [SIGNOR; PMID 31160049]
Oprm1 (Mu-type opioid receptor) activates Gnaz [SIGNOR; PMID 31160049]
Oxgr1 (2-oxoglutarate receptor 1) activates Gnaz [SIGNOR; PMID 31160049]
P2ry1 (P2Y purinoceptor 1) activates Gnaz [SIGNOR; PMID 31160049]
P2ry10 (Putative P2Y purinoceptor 10) activates Gnaz [SIGNOR; PMID 31160049]
P2ry12 (P2Y purinoceptor 12) activates Gnaz [SIGNOR; PMID 31160049]
P2ry14 (P2Y purinoceptor 14) activates Gnaz [SIGNOR; PMID 31160049]
P2ry4 (P2Y purinoceptor 4) activates Gnaz [SIGNOR; PMID 31160049]
P2ry6 (P2Y purinoceptor 6) activates Gnaz [SIGNOR; PMID 31160049]
Ptafr (Platelet-activating factor receptor) activates Gnaz [SIGNOR; PMID 31160049]
Ptger3 activates Gnaz [SIGNOR; PMID 31160049]
Rap1gap (Rap1 GTPase-activating protein 1) inhibits Gnaz [HPRD, SIGNOR; PMID 10593970]
S1pr1 (Sphingosine 1-phosphate receptor 1) activates Gnaz [SIGNOR, Wang; PMID 31160049]
S1pr2 (Sphingosine 1-phosphate receptor 2) activates Gnaz [SIGNOR, Wang; PMID 31160049]
S1pr3 (Sphingosine 1-phosphate receptor 3) activates Gnaz [SIGNOR, Wang; PMID 31160049]
Syn1 (Synapsin-1) inhibits Gnaz [CA1, Cui2007, Wang; PMID 14557263]
Tacr1 (Substance-P receptor) activates Gnaz [SIGNOR; PMID 31160049]
Uts2r (Urotensin-2 receptor) activates Gnaz [SIGNOR; PMID 31160049]
Signalling regulators without a cited paper, each activates Gnaz: Ar, Cxcl12, Cxcr3, Cxcr4, Gnas, Lpar1, Pf4, Smo [Wang]
Signalling regulators without a cited paper, each acts on Gnaz: Prkcb, Prkce, Prkcg [HPRD, PhosphoSite, phosphoELM]
Znf263 (Zinc finger protein 263) regulates transcription of Gnaz [ENCODE-proximal, PAZAR, ReMap, DoRothEA confidence B; PMID 19887448]
Phosphorylation at Ser16 by Prkca [HPRD, KEA, PhosphoNetworks, PhosphoSite, SIGNOR, phosphoELM; PMID 10531372, 7559455, 8429024, 9166747]; Pak1 [HPRD, KEA, PhosphoNetworks, PhosphoSite, SIGNOR, phosphoELM; PMID 10531372, 7559455, 8429024, 9166747]; Prkcd [HPRD, KEA, PhosphoSite, phosphoELM; PMID 7559455, 8429024, 9166747, 10531372]; Pak1 [SIGNOR; PMID 9166747]; Prkca [SIGNOR; PMID 9166747]; Prkcb [HPRD, PhosphoSite, phosphoELM]; Prkcg [HPRD, PhosphoSite, phosphoELM]; Prkce [HPRD, PhosphoSite, phosphoELM]
Phosphorylation at Ser27 by Prkca [HPRD, KEA, PhosphoNetworks, PhosphoSite, SIGNOR, phosphoELM; PMID 10531372, 7559455, 8429024, 9166747]; Prkcd [HPRD, KEA, PhosphoSite, SIGNOR, phosphoELM; PMID 7559455, 8429024, 9166747, 10531372]; Prkca [SIGNOR; PMID 9166747]; Prkcb [HPRD, PhosphoSite, phosphoELM]; Prkcg [HPRD, PhosphoSite, phosphoELM]; Prkce [HPRD, PhosphoSite, phosphoELM]
Binding partners, no direction known: Eya2 [HPRD, Lit-BM-17, SPIKE; PMID 10906137, 16189514]; Gnaz [HINT, HPRD; PMID 9748279]; Gnb1 [HINT, Wang; PMID 37138078]; Rgs10 [HPRD, SPIKE; PMID 8774883, 16189514]; Rgs19 [HINT, HPRD, Lit-BM-17; PMID 10906137, 8986788]; Rgs7 [HPRD, SPIKE; PMID 10092682, 16189514]